A KEGG organism pathway
Organism: Desulfosarcina widdelii (Prokaryotes > Bacteria > Thermodesulfobacteriota > Desulfosarcina)
The steps and any description are KEGG's general ones. This genome's genes are matched to them by orthology.

Genes:
DSCW_33540: alpha-methylacyl-CoA racemase [K01796; EC 5.1.99.4]
DSCW_03540: AMP-dependent ligase [K01897; EC 6.2.1.3]
lcfA_1 (DSCW_05080): long-chain-fatty-acid--CoA ligase [K01897; EC 6.2.1.3]
DSCW_09250: long-chain fatty acid--CoA ligase [K01897; EC 6.2.1.3]
DSCW_16070: long-chain-fatty-acid--CoA ligase [K01897; EC 6.2.1.3]
lcfA_2 (DSCW_19280): long-chain-fatty-acid--CoA ligase [K01897; EC 6.2.1.3]
DSCW_27090: long-chain-fatty-acid--CoA ligase [K01897; EC 6.2.1.3]
DSCW_28400: AMP-binding protein [K01897; EC 6.2.1.3]
DSCW_33300: AMP-binding protein [K01897; EC 6.2.1.3]
DSCW_45810: long-chain-fatty-acid--CoA ligase [K01897; EC 6.2.1.3]
DSCW_50360: fatty-acid--CoA ligase [K01897; EC 6.2.1.3]
DSCW_55610: hypothetical protein [K01897; EC 6.2.1.3]
DSCW_57160: long-chain-fatty-acid--CoA ligase [K01897; EC 6.2.1.3]
lcfA_3 (DSCW_58990): long-chain-fatty-acid--CoA ligase [K01897; EC 6.2.1.3]
fadD (DSCW_59530): long-chain-fatty-acid--CoA ligase [K01897; EC 6.2.1.3]
DSCW_63670: AMP-dependent synthetase [K01897; EC 6.2.1.3]
DSCW_55440: oxidoreductase [K00803; EC 2.5.1.26]
DSCW_64540: alanine--glyoxylate aminotransferase [K00830; EC 2.6.1.44, 2.6.1.45, 2.6.1.51]
DSCW_67330: isocitrate dehydrogenase [NADP] [K00031; EC 1.1.1.42]
DSCW_32250: hydroxymethylglutaryl-CoA lyase [K01640; EC 4.1.3.4]
leuA_2 (DSCW_44600): hydroxymethylglutaryl-CoA lyase [K01640; EC 4.1.3.4]
DSCW_60010: hydroxymethylglutaryl-CoA lyase [K01640; EC 4.1.3.4]
DSCW_60480: hydroxymethylglutaryl-CoA lyase [K01640; EC 4.1.3.4]
katA (DSCW_19960): catalase [K03781; EC 1.11.1.6]
sodB (DSCW_26950): superoxide dismutase [K04564; EC 1.15.1.1]
sodA (DSCW_27110): superoxide dismutase [K04564; EC 1.15.1.1]

Name of this pathway: Peroxisome - Desulfosarcina widdelii
KEGG pathway dwd04146
Class: Cellular Processes > Transport and catabolism

Peroxisomes are essential organelles that play a key role in redox signalling and lipid homeostasis. They contribute to many crucial metabolic processes such as fatty acid oxidation, biosynthesis of ether lipids and free radical detoxification. The biogenesis of peroxisomes starts with the early peroxins PEX3, PEX16 and PEX19 and proceeds via several steps. The import of membrane proteins into peroxisomes needs PEX19 for recognition, targeting and insertion via docking at PEX3. Matrix proteins in the cytosol are recognized by peroxisomal targeting signals (PTS) and transported to the docking complex at the peroxisomal membrane. Peroxisomes' deficiencies lead to severe and often fatal inherited peroxisomal disorders (PD). PDs are usually classified in two groups. The first group is disorders of peroxisome biogenesis which include Zellweger syndrome, and the second group is single peroxisomal enzyme deficiencies.
